Organism: Drosophila melanogaster
EC: 3.4.19.5; 3.5.1.1

Function
Has both L-asparaginase and beta-aspartyl peptidase activity. Does not have aspartylglucosaminidase activity and is inactive toward GlcNAc-L-Asn. Likewise, has no activity toward glutamine.

Reactions catalysed
L-Asparagine + Water => L-Aspartic acid + Ammonia
L-Asparagine + Water <=> L-Aspartic acid + Ammonia

Enzyme or complex: Isoaspartyl peptidase/L-asparaginase (Probable isoaspartyl peptidase/L-asparaginase CG7860, CG7860, UniProt Q9VXT7)